Targeted therapy in breast cancer
Organism: Sus scrofa. WikiPathways WP5496.
This pathway was inferred from Homo sapiens pathway WP5496.gpml (WP5496_r140910) with a 82.0% conversion rate.
Classified as: breast cancer pathway; mammary gland epithelial cell; breast cancer; luminal epithelial cell of mammary gland; drug pathway

"Trastuzumab and pertuzumab inhibit HER2 signaling by binding to the extracellular domain of HER2. Lapatinib, neratinib, tucatinib, and pyrotinib inhibit HER signaling by binding to the intracellular tyrosine kinase domain of the Her family members.".  Source: Figure F1, https://pmc.ncbi.nlm.nih.gov/articles/PMC9281252/.  Derived from PFOCR, https://pfocr.wikipathways.org/figures/PMC9281252__12032_2022_1749_Fig1_HTML.html.

Steps of the pathway:
- (Trastuzumab, Pertuzumab) -| ERBB2 {P}
- ERBB2 {P}:ERBB4 {P} complex -> Class 1 catalytic; Class 1 regulatory; Class 2; Class 3 (PIK3CA, PIK3CB, PIK3CG, PIK3CD, PIK3R1, PIK3R2, PIK3R3, PIK3R4, PIK3R5, PIK3R6, PIK3C2A, PIK3C2B, PIK3C2G)
- Class 1 catalytic; Class 1 regulatory; Class 2; Class 3 (PIK3CA, PIK3CB, PIK3CG, PIK3CD, PIK3R1, PIK3R2, PIK3R3, PIK3R4, PIK3R5, PIK3R6, PIK3C2A, PIK3C2B, PIK3C2G) -> (AKT1, AKT2, AKT3)
- (AKT1, AKT2, AKT3) -> Survival; Proliferation; Cell-cycle progression
- 2xERBB2 {P} complex -> Class 1 catalytic; Class 1 regulatory; Class 2; Class 3 (PIK3CA, PIK3CB, PIK3CG, PIK3CD, PIK3R1, PIK3R2, PIK3R3, PIK3R4, PIK3R5, PIK3R6, PIK3C2A, PIK3C2B, PIK3C2G)
- ERBB2 {P}:EGFR {P} complex -> Class 1 catalytic; Class 1 regulatory; Class 2; Class 3 (PIK3CA, PIK3CB, PIK3CG, PIK3CD, PIK3R1, PIK3R2, PIK3R3, PIK3R4, PIK3R5, PIK3R6, PIK3C2A, PIK3C2B, PIK3C2G)
- ERBB2 {P}:EGFR {P} complex -> (KRAS, HRAS, NRAS)
- (KRAS, HRAS, NRAS) -> RAF1
- RAF1 -> (MAP2K1, MAP2K2, MAP2K3, MAP2K4, MAP2K5, MAP2K6, MAP2K7)
- (MAP2K1, MAP2K2, MAP2K3, MAP2K4, MAP2K5, MAP2K6, MAP2K7) -> (MAPK1, MAPK3)
- (MAPK1, MAPK3) -> Survival; Proliferation; Cell-cycle progression
- ERBB2 {P}:ERBB3 {P} complex -> Class 1 catalytic; Class 1 regulatory; Class 2; Class 3 (PIK3CA, PIK3CB, PIK3CG, PIK3CD, PIK3R1, PIK3R2, PIK3R3, PIK3R4, PIK3R5, PIK3R6, PIK3C2A, PIK3C2B, PIK3C2G)
- 2xEGFR {P} complex -> (KRAS, HRAS, NRAS)
- Tucatinib -| ERBB2 {P}
- (Lapatinib, Neratinib, Pyrotinib) -| ERBB2 {P}
- (Lapatinib, Neratinib, Pyrotinib) -| EGFR {P}
- (Neratinib, Pyrotinib) -| ERBB4 {P}

Gene products (33): KRAS, HRAS, NRAS, RAF1, MAP2K1, MAP2K2, MAP2K3, MAP2K4, MAP2K5, MAP2K6, MAP2K7, PIK3CA, PIK3CB, PIK3CG, PIK3CD, PIK3R1, PIK3R2, PIK3R3, PIK3R4, PIK3R5, PIK3R6, PIK3C2A, PIK3C2B, PIK3C2G, AKT1, AKT2, AKT3, MAPK1, MAPK3, EGFR, ERBB2, ERBB3, ERBB4

Small molecules: Tucatinib, Lapatinib, Neratinib, Pyrotinib, Trastuzumab, Pertuzumab

Diagram labels: PI3K; RAS; MEK; ERK; AKT; Nucleus
References:
- Demir Cetinkaya B et al. (2022) Molecular perspective on targeted therapy in breast cancer: a review of current status. Med Oncol. PMID 35834030